Steroid biosynthesis in Sclerurus mexicanus

Class: Lipid metabolism. Proteins placed by automatic annotation (unreviewed entries).

Other members. Genes: Cyp17a1 (SCLMEX_R09171, A0A7K8WU70)
